MapMan bin: RNA processing > pre-RNA splicing > U2-type-intron-specific major spliceosome > U6-associated LSm accessory ribonucleoprotein complex > component LSm4
Species: Beta vulgaris subsp. vulgaris
Database: MapMan bin assignment (MapMan store resource 534)
Identifier: 16.1.1.7.4
Parent bin: RNA processing > pre-RNA splicing > U2-type-intron-specific major spliceosome > U6-associated LSm accessory ribonucleoprotein complex

Genes assigned to this bin (1):
- bv7_164860_yijd
